L-homocysteine biosynthesis in Nocardia ninae NBRC 108245

Class: Amino-acid biosynthesis. Proteins placed by automatic annotation (unreviewed entries).

Sub-pathway: L-homocysteine from S-adenosyl-L-homocysteine
Step 1 of 1: adenosylhomocysteinase (EC 3.13.2.1). Genes: ahcY (NN4_86850, A0A511MVN1)
  S-adenosyl-L-homocysteine + H2O = L-homocysteine + adenosine [RHEA:21708]
